Organism: Prasinoderma coloniale
Source: MapMan bin assignment (PLAZA 5.0)

Genes assigned to this bin (1):
- PRCOL_00003253

MapMan bin: Coenzyme metabolism > tetrahydrofolate metabolism > bifunctional dihydropterin diphosphokinase and dihydropteroate synthase
Identifier: 7.5.3
Parent bin: Coenzyme metabolism > tetrahydrofolate metabolism
